A KEGG organism pathway
Organism: Kaustia mangrovi (Prokaryotes > Bacteria > Alphaproteobacteria > Kaustia)
Derived from the reference map by orthology, which does not show that the pathway is active here.

[Reaction sequence 1 (genes listed for only part of it)]
Step 1: Sulfur-carrier protein => Adenylyl-[sulfur-carrier protein]. Reaction R07459. No gene is listed for this step.
Step 2: Adenylyl-[sulfur-carrier protein] => Thiocarboxy-[sulfur-carrier protein]. Reaction R07461. No gene is listed for this step.
Step 3: New starting compound: Glycine => Iminoglycine. Glycine + Oxygen <=> Iminoglycine + Hydrogen peroxide (R07463, EC 1.4.3.19). Catalysed by glycine oxidase: HW532_07790.
Step 4: 1-Deoxy-D-xylulose 5-phosphate + Iminoglycine + Thiocarboxy-[sulfur-carrier protein] => 2-[(2R,5Z)-2-Carboxy-4-methylthiazol-5(2H)-ylidene]ethyl phosphate. 1-Deoxy-D-xylulose 5-phosphate + Iminoglycine + Thiocarboxy-[sulfur-carrier protein] <=> 2-[(2R,5Z)-2-Carboxy-4-methylthiazol-5(2H)-ylidene]ethyl phosphate + Sulfur-carrier protein + 2 H2O (R10247, EC 2.8.1.10). Catalysed by thiazole synthase: HW532_07800.
Step 5: 2-[(2R,5Z)-2-Carboxy-4-methylthiazol-5(2H)-ylidene]ethyl phosphate => 2-(2-Carboxy-4-methylthiazol-5-yl)ethyl phosphate. Reaction R09977. No gene is listed for this step.
Step 6: New starting compound: Aminoimidazole ribotide => 4-Amino-2-methyl-5-(phosphooxymethyl)pyrimidine. Aminoimidazole ribotide + S-Adenosyl-L-methionine <=> 4-Amino-2-methyl-5-(phosphooxymethyl)pyrimidine + 5'-Deoxyadenosine + L-Methionine + Formate + CO (R03472, EC 4.1.99.17). Catalysed by phosphomethylpyrimidine synthase: thiC (HW532_15445).
Step 7: 4-Amino-2-methyl-5-(phosphooxymethyl)pyrimidine => 4-Amino-5-hydroxymethyl-2-methylpyrimidine diphosphate. Reaction R04509. No gene is listed for this step.
Step 8: 4-Amino-5-hydroxymethyl-2-methylpyrimidine diphosphate + 2-(2-Carboxy-4-methylthiazol-5-yl)ethyl phosphate => Thiamin monophosphate. 4-Amino-5-hydroxymethyl-2-methylpyrimidine diphosphate + 2-(2-Carboxy-4-methylthiazol-5-yl)ethyl phosphate <=> Thiamin monophosphate + Diphosphate + CO2 (R10712, EC 2.5.1.3). Catalysed by thiamine-phosphate pyrophosphorylase: HW532_15265.
Step 9: Thiamin monophosphate => Thiamin diphosphate. ATP + Thiamin monophosphate <=> ADP + Thiamin diphosphate (R00617, EC 2.7.4.16). Catalysed by thiamine-monophosphate kinase: thiL (HW532_20760).

[Reaction sequence 2 (genes listed for only part of it)]
Step 1: 5-(2-Hydroxyethyl)-4-methylthiazole => 4-Methyl-5-(2-phosphooxyethyl)thiazole. ATP + 5-(2-Hydroxyethyl)-4-methylthiazole <=> ADP + 4-Methyl-5-(2-phosphooxyethyl)thiazole (R04448, EC 2.7.1.50). Catalysed by hydroxyethylthiazole kinase: thiM (HW532_00035).
Step 2: New starting compound: 4-Amino-5-hydroxymethyl-2-methylpyrimidine => 4-Amino-2-methyl-5-(phosphooxymethyl)pyrimidine. Reaction R03471. No gene is listed for this step.
Step 3: 4-Amino-2-methyl-5-(phosphooxymethyl)pyrimidine => 4-Amino-5-hydroxymethyl-2-methylpyrimidine diphosphate. Reaction R04509. No gene is listed for this step.
Step 4: 4-Amino-5-hydroxymethyl-2-methylpyrimidine diphosphate + 4-Methyl-5-(2-phosphooxyethyl)thiazole => Thiamin monophosphate. 4-Amino-5-hydroxymethyl-2-methylpyrimidine diphosphate + 4-Methyl-5-(2-phosphooxyethyl)thiazole <=> Diphosphate + Thiamin monophosphate (R03223, EC 2.5.1.3). Catalysed by thiamine-phosphate pyrophosphorylase: HW532_15265.

[Further reactions]
  Thiamin diphosphate => Thiamin triphosphate. Thiamin diphosphate + ADP <=> Thiamin triphosphate + AMP (R11319, EC 2.7.4.3). Catalysed by adenylate kinase: HW532_00545.
  D-Glyceraldehyde 3-phosphate + Pyruvate => 1-Deoxy-D-xylulose 5-phosphate. Pyruvate + D-Glyceraldehyde 3-phosphate <=> 1-Deoxy-D-xylulose 5-phosphate + CO2 (R05636, EC 2.2.1.7). Catalysed by 1-deoxy-D-xylulose-5-phosphate synthase: dxs (HW532_17970).
  [Enzyme]-cysteine + L-Cysteine => [Enzyme]-S-sulfanylcysteine. [Enzyme]-cysteine + L-Cysteine <=> [Enzyme]-S-sulfanylcysteine + L-Alanine (R07460, EC 2.8.1.7). Catalysed by cysteine desulfurase: HW532_19880.

The pathway described above: Thiamine metabolism - Kaustia mangrovi
KEGG pathway kmn00730
Class: Metabolism > Metabolism of cofactors and vitamins
